# Aminoacyl-tRNA biosynthesis - Brevibacillus laterosporus
KEGG pathway blr00970
Organism: Brevibacillus laterosporus (Prokaryotes > Bacteria > Bacilli > Brevibacillus)
The steps and any description are KEGG's general ones. This genome's genes are matched to them by orthology.
Class: Genetic Information Processing > Translation

Reactions:
L-Tyrosine => L-Tyrosyl-tRNA(Tyr). ATP + L-Tyrosine + tRNA(Tyr) <=> AMP + Diphosphate + L-Tyrosyl-tRNA(Tyr) (R02918, EC 6.1.1.1). Catalysed by tyrosyl-tRNA synthetase: BRLA_c020310.
L-Alanine => L-Alanyl-tRNA. ATP + L-Alanine + tRNA(Ala) <=> AMP + Diphosphate + L-Alanyl-tRNA (R03038, EC 6.1.1.7). Catalysed by alanyl-tRNA synthetase: BRLA_c013090, BRLA_c027570.
L-Arginine => L-Arginyl-tRNA(Arg). ATP + L-Arginine + tRNA(Arg) <=> AMP + Diphosphate + L-Arginyl-tRNA(Arg) (R03646, EC 6.1.1.19). Catalysed by arginyl-tRNA synthetase: BRLA_c015010.
L-Asparagine => L-Asparaginyl-tRNA(Asn). ATP + L-Asparagine + tRNA(Asn) <=> AMP + Diphosphate + L-Asparaginyl-tRNA(Asn) (R03648, EC 6.1.1.22). Catalysed by asparaginyl-tRNA synthetase: BRLA_c019670.
L-Asparaginyl-tRNA(Asn) => L-Aspartyl-tRNA(Asn). L-Asparaginyl-tRNA(Asn) + L-Glutamate + Orthophosphate + ADP <=> L-Aspartyl-tRNA(Asn) + L-Glutamine + ATP + H2O (R04212, EC 6.3.5.6). Catalysed by aspartyl-tRNA(Asn)/glutamyl-tRNA(Gln) amidotransferase subunit A: BRLA_c005260; aspartyl-tRNA(Asn)/glutamyl-tRNA(Gln) amidotransferase subunit B: BRLA_c005270; aspartyl-tRNA(Asn)/glutamyl-tRNA(Gln) amidotransferase subunit C: BRLA_c005250.
L-Cysteine => L-Cysteinyl-tRNA(Cys). ATP + L-Cysteine + tRNA(Cys) <=> AMP + Diphosphate + L-Cysteinyl-tRNA(Cys) (R03650, EC 6.1.1.16). Catalysed by cysteinyl-tRNA synthetase: BRLA_c001560.
L-Glutamate => L-Glutamyl-tRNA(Gln). ATP + L-Glutamate + tRNA(Gln) <=> AMP + Diphosphate + L-Glutamyl-tRNA(Gln) (R03651, EC 6.1.1.24). Catalysed by nondiscriminating glutamyl-tRNA synthetase: BRLA_c001540.
L-Glutamine => Glutaminyl-tRNA. ATP + L-Glutamine + tRNA(Gln) <=> AMP + Diphosphate + Glutaminyl-tRNA (R03652, EC 6.1.1.18). Catalysed by glutaminyl-tRNA synthetase: BRLA_c045240.
Glutaminyl-tRNA => L-Glutamyl-tRNA(Gln). Glutaminyl-tRNA + L-Glutamate + Orthophosphate + ADP <=> L-Glutamyl-tRNA(Gln) + L-Glutamine + ATP + H2O (R03905, EC 6.3.5.7). Catalysed by aspartyl-tRNA(Asn)/glutamyl-tRNA(Gln) amidotransferase subunit A: BRLA_c005260; aspartyl-tRNA(Asn)/glutamyl-tRNA(Gln) amidotransferase subunit B: BRLA_c005270; aspartyl-tRNA(Asn)/glutamyl-tRNA(Gln) amidotransferase subunit C: BRLA_c005250.
Glycine => Glycyl-tRNA(Gly). ATP + Glycine + tRNA(Gly) <=> AMP + Diphosphate + Glycyl-tRNA(Gly) (R03654, EC 6.1.1.14). Catalysed by glycyl-tRNA synthetase: BRLA_c025920.
L-Histidine => L-Histidyl-tRNA(His). ATP + L-Histidine + tRNA(His) <=> AMP + Diphosphate + L-Histidyl-tRNA(His) (R03655, EC 6.1.1.21). Catalysed by histidyl-tRNA synthetase: BRLA_c012970.
L-Isoleucine => L-Isoleucyl-tRNA(Ile). ATP + L-Isoleucine + tRNA(Ile) <=> AMP + Diphosphate + L-Isoleucyl-tRNA(Ile) (R03656, EC 6.1.1.5). Catalysed by isoleucyl-tRNA synthetase: BRLA_c034700.
L-Leucine => L-Leucyl-tRNA. ATP + L-Leucine + tRNA(Leu) <=> AMP + Diphosphate + L-Leucyl-tRNA (R03657, EC 6.1.1.4). Catalysed by leucyl-tRNA synthetase: BRLA_c013590.
L-Lysine => L-Lysyl-tRNA. ATP + L-Lysine + tRNA(Lys) <=> AMP + Diphosphate + L-Lysyl-tRNA (R03658, EC 6.1.1.6). Catalysed by lysyl-tRNA synthetase, class II: BRLA_c001350.
L-Methionine => L-Methionyl-tRNA. ATP + L-Methionine + tRNA(Met) <=> AMP + Diphosphate + L-Methionyl-tRNA (R03659, EC 6.1.1.10). Catalysed by methionyl-tRNA synthetase: BRLA_c000610.
L-Methionyl-tRNA + 10-Formyltetrahydrofolate <=> Tetrahydrofolate + N-Formylmethionyl-tRNA (R03940, EC 2.1.2.9). Catalysed by methionyl-tRNA formyltransferase: BRLA_c034170.
L-Phenylalanine => L-Phenylalanyl-tRNA(Phe). ATP + L-Phenylalanine + tRNA(Phe) <=> AMP + Diphosphate + L-Phenylalanyl-tRNA(Phe) (R03660, EC 6.1.1.20). Catalysed by phenylalanyl-tRNA synthetase alpha chain: BRLA_c011090; phenylalanyl-tRNA synthetase beta chain: BRLA_c011100.
L-Proline => L-Prolyl-tRNA(Pro). ATP + L-Proline + tRNA(Pro) <=> AMP + Diphosphate + L-Prolyl-tRNA(Pro) (R03661, EC 6.1.1.15). Catalysed by prolyl-tRNA synthetase: BRLA_c032630.
L-Serine => L-Seryl-tRNA(Ser). ATP + L-Serine + tRNA(Ser) <=> AMP + Diphosphate + L-Seryl-tRNA(Ser) (R03662, EC 6.1.1.11). Catalysed by seryl-tRNA synthetase: BRLA_c000320.
L-Threonine => L-Threonyl-tRNA(Thr). ATP + L-Threonine + tRNA(Thr) <=> AMP + Diphosphate + L-Threonyl-tRNA(Thr) (R03663, EC 6.1.1.3). Catalysed by threonyl-tRNA synthetase: BRLA_c010830.
L-Tryptophan => L-Tryptophanyl-tRNA(Trp). ATP + L-Tryptophan + tRNA(Trp) <=> AMP + Diphosphate + L-Tryptophanyl-tRNA(Trp) (R03664, EC 6.1.1.2). Catalysed by tryptophanyl-tRNA synthetase: BRLA_c000090, BRLA_c017030.
L-Valine => L-Valyl-tRNA(Val). ATP + L-Valine + tRNA(Val) <=> AMP + Diphosphate + L-Valyl-tRNA(Val) (R03665, EC 6.1.1.9). Catalysed by valyl-tRNA synthetase: BRLA_c012350.
L-Aspartate => L-Aspartyl-tRNA(Asp). tRNA(Asp) + L-Aspartate + ATP <=> L-Aspartyl-tRNA(Asp) + Diphosphate + AMP (R05577, EC 6.1.1.12). Catalysed by aspartyl-tRNA synthetase: BRLA_c012980.
L-Glutamate => L-Glutamyl-tRNA(Glu). tRNA(Glu) + L-Glutamate + ATP <=> L-Glutamyl-tRNA(Glu) + Diphosphate + AMP (R05578, EC 6.1.1.24). Catalysed by nondiscriminating glutamyl-tRNA synthetase: BRLA_c001540.
L-Serine => L-Seryl-tRNA(Sec). ATP + L-Serine + tRNA(Sec) <=> AMP + Diphosphate + L-Seryl-tRNA(Sec) (R08218, EC 6.1.1.11). Catalysed by seryl-tRNA synthetase: BRLA_c000320.

Other genes on the map:
trnA1 (BRLA_c001380): tRNA-Ala [K14218]
trnA2 (BRLA_c002240): tRNA-Ala [K14218]
trnA3 (BRLA_c004510): tRNA-Ala [K14218]
trnA4 (BRLA_c004560): tRNA-Ala [K14218]
trnA5 (BRLA_c009660): tRNA-Ala [K14218]
trnR1 (BRLA_c002340): tRNA-Arg [K14219]
trnR2 (BRLA_c003720): tRNA-Arg [K14219]
trnR3 (BRLA_c014450): tRNA-Arg [K14219]
trnR4 (BRLA_c035860): tRNA-Arg [K14219]
trnR5 (BRLA_c035880): tRNA-Arg [K14219]
trnR6 (BRLA_c038540): tRNA-Arg [K14219]
trnR7 (BRLA_c040010): tRNA-Arg [K14219]
trnR8 (BRLA_c043060): tRNA-Arg [K14219]
trnN1 (BRLA_c002270): tRNA-Asn [K14220]
trnN2 (BRLA_c004590): tRNA-Asn [K14220]
trnN3 (BRLA_c007610): tRNA-Asn [K14220]
trnN4 (BRLA_c015570): tRNA-Asn [K14220]
trnN5 (BRLA_c038640): tRNA-Asn [K14220]
trnD1 (BRLA_c003670): tRNA-Asp [K14221]
trnD2 (BRLA_c004660): tRNA-Asp [K14221]
trnD3 (BRLA_c007660): tRNA-Asp [K14221]
trnD4 (BRLA_c035910): tRNA-Asp [K14221]
trnD5 (BRLA_c038590): tRNA-Asp [K14221]
trnD6 (BRLA_c043240): tRNA-Asp [K14221]
trnC1 (BRLA_c007710): tRNA-Cys [K14222]
trnC2 (BRLA_c014440): tRNA-Cys [K14222]
trnQ1 (BRLA_c002310): tRNA-Gln [K14223]
trnQ2 (BRLA_c003690): tRNA-Gln [K14223]
trnQ3 (BRLA_c004690): tRNA-Gln [K14223]
trnQ4 (BRLA_c027980): tRNA-Gln [K14223]
trnE1 (BRLA_c002280): tRNA-Glu [K14224]
trnE2 (BRLA_c003640): tRNA-Glu [K14224]
trnE3 (BRLA_c004630): tRNA-Glu [K14224]
trnE4 (BRLA_c007630): tRNA-Glu [K14224]
trnE5 (BRLA_c035920): tRNA-Glu [K14224]
trnE6 (BRLA_c038620): tRNA-Glu [K14224]
trnG1 (BRLA_c002330): tRNA-Gly [K14225]
trnG2 (BRLA_c002360): tRNA-Gly [K14225]
trnG3 (BRLA_c003710): tRNA-Gly [K14225]
trnG4 (BRLA_c003730): tRNA-Gly [K14225]
trnG5 (BRLA_c007700): tRNA-Gly [K14225]
trnG6 (BRLA_c015640): tRNA-Gly [K14225]
trnG7 (BRLA_c038510): tRNA-Gly [K14225]
trnG8 (BRLA_c038550): tRNA-Gly [K14225]
trnG9 (BRLA_c043200): tRNA-Gly [K14225]
trnH1 (BRLA_c007690): tRNA-His [K14226]
trnH2 (BRLA_c014430): tRNA-His [K14226]
trnH3 (BRLA_c041280): tRNA-His [K14226]
trnI1 (BRLA_c001370): tRNA-Ile [K14227]
trnI2 (BRLA_c002230): tRNA-Ile [K14227]
trnI3 (BRLA_c004500): tRNA-Ile [K14227]
trnI4 (BRLA_c004550): tRNA-Ile [K14227]
trnL1 (BRLA_c004620): tRNA-Leu [K14228]
trnL2 (BRLA_c004710): tRNA-Leu [K14228]
trnL3 (BRLA_c007720): tRNA-Leu [K14228]
trnL4 (BRLA_c015630): tRNA-Leu [K14228]
trnL5 (BRLA_c027970): tRNA-Leu [K14228]
trnL6 (BRLA_c028010): tRNA-Leu [K14228]
trnL7 (BRLA_c038520): tRNA-Leu [K14228]
trnL8 (BRLA_c039990): tRNA-Leu [K14228]
trnL9 (BRLA_c043210): tRNA-Leu [K14228]
trnL10 (BRLA_c043550): tRNA-Leu [K14228]
trnL11 (BRLA_c043560): tRNA-Leu [K14228]
trnK1 (BRLA_c002320): tRNA-Lys [K14229]
trnK2 (BRLA_c003700): tRNA-Lys [K14229]
trnK3 (BRLA_c004700): tRNA-Lys [K14229]
trnK4 (BRLA_c035890): tRNA-Lys [K14229]
trnK5 (BRLA_c038560): tRNA-Lys [K14229]
trnK6 (BRLA_c043220): tRNA-Lys [K14229]
trnM1 (BRLA_c003630): tRNA-Met [K14230]
trnM2 (BRLA_c003660): tRNA-Met [K14230]
trnM3 (BRLA_c004610): tRNA-Met [K14230]
trnM4 (BRLA_c004650): tRNA-Met [K14230]
trnM5 (BRLA_c007650): tRNA-Met [K14230]
trnM6 (BRLA_c014410): tRNA-Met [K14230]
trnM7 (BRLA_c037420): tRNA-Met [K14230]
trnM8 (BRLA_c038600): tRNA-Met [K14230]
trnF1 (BRLA_c004670): tRNA-Phe [K14231]
trnF2 (BRLA_c007670): tRNA-Phe [K14231]
trnF3 (BRLA_c043230): tRNA-Phe [K14231]
trnP1 (BRLA_c002350): tRNA-Pro [K14232]
trnP2 (BRLA_c018950): tRNA-Pro [K14232]
trnP3 (BRLA_c035870): tRNA-Pro [K14232]
trnP4 (BRLA_c038530): tRNA-Pro [K14232]
trnP5 (BRLA_c040000): tRNA-Pro [K14232]
trnS1 (BRLA_c004600): tRNA-Ser [K14233]
trnS2 (BRLA_c007620): tRNA-Ser [K14233]
trnS3 (BRLA_c013370): tRNA-Ser [K14233]
trnS4 (BRLA_c014400): tRNA-Ser [K14233]
trnS5 (BRLA_c014560): tRNA-Ser [K14233]
trnS6 (BRLA_c014580): tRNA-Ser [K14233]
trnS7 (BRLA_c041290): tRNA-Ser [K14233]
trnT1 (BRLA_c003680): tRNA-Thr [K14234]
trnT2 (BRLA_c004680): tRNA-Thr [K14234]
trnT3 (BRLA_c015580): tRNA-Thr [K14234]
trnT4 (BRLA_c028000): tRNA-Thr [K14234]
trnT5 (BRLA_c029100): tRNA-Thr [K14234]
trnT6 (BRLA_c035900): tRNA-Thr [K14234]
trnT7 (BRLA_c038580): tRNA-Thr [K14234]
trnT8 (BRLA_c038630): tRNA-Thr [K14234]
trnW1 (BRLA_c007680): tRNA-Trp [K14235]
trnW2 (BRLA_c014420): tRNA-Trp [K14235]
trnY1 (BRLA_c002300): tRNA-Tyr [K14236]
trnY2 (BRLA_c027990): tRNA-Tyr [K14236]
trnY3 (BRLA_c029090): tRNA-Tyr [K14236]
trnY4 (BRLA_c038570): tRNA-Tyr [K14236]
trnV1 (BRLA_c002290): tRNA-Val [K14237]
trnV2 (BRLA_c003650): tRNA-Val [K14237]
trnV3 (BRLA_c004640): tRNA-Val [K14237]
trnV4 (BRLA_c007640): tRNA-Val [K14237]
trnV5 (BRLA_c025110): tRNA-Val [K14237]
trnV6 (BRLA_c037410): tRNA-Val [K14237]
trnV7 (BRLA_c038610): tRNA-Val [K14237]

Compounds on the reference map, across all species:
L-Glutamate; Glycine; L-Alanine; L-Lysine; L-Aspartate; L-Arginine; L-Glutamine; L-Serine; L-Methionine; L-Tryptophan; L-Phenylalanine; L-Tyrosine; L-Cysteine; Tetrahydrofolate; L-Leucine; L-Histidine; L-Proline; L-Asparagine; L-Valine; L-Threonine; 10-Formyltetrahydrofolate; L-Isoleucine; L-Alanyl-tRNA; O-Phospho-L-serine; L-Lysyl-tRNA; L-Leucyl-tRNA; L-Arginyl-tRNA(Arg); Glutaminyl-tRNA; Glycyl-tRNA(Gly); L-Methionyl-tRNA; L-Seryl-tRNA(Ser); L-Valyl-tRNA(Val); L-Prolyl-tRNA(Pro); L-Tyrosyl-tRNA(Tyr); L-Aspartyl-tRNA(Asp); L-Glutamyl-tRNA(Glu); L-Histidyl-tRNA(His); L-Threonyl-tRNA(Thr); L-Cysteinyl-tRNA(Cys); L-Isoleucyl-tRNA(Ile); N-Formylmethionyl-tRNA; L-Asparaginyl-tRNA(Asn); L-Phenylalanyl-tRNA(Phe); L-Tryptophanyl-tRNA(Trp); L-Glutamyl-tRNA(Gln); L-Aspartyl-tRNA(Asn); L-Seryl-tRNA(Sec); L-Selenocysteinyl-tRNA(Sec); L-Pyrrolysine; O-Phosphoseryl-tRNA(Sec); O-Phosphoseryl-tRNA(Cys); L-Pyrrolysyl-tRNA(Pyl)

Related pathways:
Alanine, aspartate and glutamate metabolism; Glycine, serine and threonine metabolism; Cysteine and methionine metabolism; Valine, leucine and isoleucine biosynthesis; Lysine biosynthesis; Arginine and proline metabolism; Histidine metabolism; Tryptophan metabolism; Phenylalanine, tyrosine and tryptophan biosynthesis
